Organism: Pannonibacter tanglangensis. Proteins placed by automatic annotation (unreviewed entries).

Sub-pathway: L-glutamate 5-semialdehyde from L-glutamate
Step 1 of 2: glutamate 5-kinase (EC 2.7.2.11). Genes: proB (GWI72_14185, A0A7X5J9X2)
  L-glutamate + ATP = L-glutamyl 5-phosphate + ADP [RHEA:14877]
Step 2 of 2: glutamate-5-semialdehyde dehydrogenase (EC 1.2.1.41). Genes: proA (GWI72_14180, A0A7X5F448)
  L-glutamate 5-semialdehyde + phosphate + NADP(+) = L-glutamyl 5-phosphate + NADPH + H(+) [RHEA:19541]

Sub-pathway: L-proline from L-glutamate 5-semialdehyde
Step 1 of 1: pyrroline-5-carboxylate reductase (EC 1.5.1.2). Genes: proC (GWI72_01370, A0A7X5EZB4)
  L-proline + NAD(+) = (S)-1-pyrroline-5-carboxylate + NADH + 2 H(+) [RHEA:14105]
  L-proline + NADP(+) = (S)-1-pyrroline-5-carboxylate + NADPH + 2 H(+) [RHEA:14109]

Pathway: L-proline biosynthesis (amino-acid biosynthesis) in Pannonibacter tanglangensis.
